One subsystem of EMBL GEMs Deferribacter desulfuricans SSM1, a genome-scale metabolic model of Deferribacter desulfuricans SSM1: 17 reactions and 2 genes.
The model file names no subsystems; reactions are grouped by the subsystem or pathway that their identifiers have in BiGG, VMH, KEGG or MetaCyc, so a group may be only a fragment of its pathway.

reaction | equation | compartment | EC | gene rule | PMID
4-hydroxybenzaldehyde transport via diffusion (extracellular to periplasm) | 4-Hydroxybenzaldehyde [extracellular space] ⇌ 4-Hydroxybenzaldehyde [periplasm] | several | - | WP_013008419.1 | -
Arsenate transporter (extracellular to periplasm) | Arsenate [extracellular space] ⇌ Arsenate [periplasm] | several | - | WP_013008419.1 | -
Butanol transport via diffusion (extracellular to periplasm) | Butanol [extracellular space] ⇌ Butanol [periplasm] | several | - | WP_013008419.1 | -
Benzaldehyde transport via diffusion (Extra-organism to periplasm) | Benzaldehyde [periplasm] ⇌ Benzaldehyde [extracellular space] | several | - | WP_013008419.1 | -
Fatty acid (dodecanoate) transport via facilitated irreversible diffusion (extracellular to periplasm) | Dodecanoate (n-C12:0) [extracellular space] → Dodecanoate (n-C12:0) [periplasm] | several | - | WP_013008175.1 | -
Fe-enterobactin transport via ton system (extracellular) | Fe-enterobactin [extracellular space] + H+ [periplasm] → H+ [cytosol] + Fe-enterobactin [periplasm] | several | - | - | -
Guanine transport via diffusion (extracellular to periplasm) | Guanine [extracellular space] ⇌ Guanine [periplasm] | several | - | WP_013008419.1 | -
Hexadecanoate transport via facilitated irreversible diffusion (extracellular to periplasm) | Hexadecanoate (n-C16:0) [extracellular space] → Hexadecanoate (n-C16:0) [periplasm] | several | - | WP_013008175.1 | -
Hexadecenoate transport via facilitated irreversible diffusion (extracellular to periplasm) | Hexadecenoate (n-C16:1) [extracellular space] → Hexadecenoate (n-C16:1) [periplasm] | several | - | WP_013008175.1 | -
4-hydroxyphenylacetate transport via diffusion (extracellular to periplasm) | 4-Hydroxyphenylacetate [extracellular space] ⇌ 4-Hydroxyphenylacetate [periplasm] | several | - | - | -
KDO(2)-lipid IV A transport via vector (periplasm to extracellular) | KDO(2)-lipid IV(A) [periplasm] → KDO(2)-lipid IV(A) [extracellular space] | several | - | - | -
Octadecanoate transport via facilitated irreversible diffusion (extracellular to periplasm) | Octadecanoate (n-C18:0) [extracellular space] → Octadecanoate (n-C18:0) [periplasm] | several | - | WP_013008175.1 | -
Octadecenoate (n-C18:1) transport via facilitated irreversible diffusion (extracellular to periplasm) | Octadecenoate (n-C18:1) [extracellular space] → Octadecenoate (n-C18:1) [periplasm] | several | - | WP_013008175.1 | -
Oxalate:Formate antiporter (extracellular to periplasm) | Oxalate [extracellular space] ⇌ Oxalate [periplasm] | several | - | WP_013008419.1 | -
Protoheme transport irreversible out via diffusion (periplasm to extracellular) | Protoheme [periplasm] → Protoheme [extracellular space] | several | - | - | -
Tetradecanoate transport via facilitated irreversible diffusion (extracellular to periplasm) | Tetradecanoate (n-C14:0) [extracellular space] → Tetradecanoate (n-C14:0) [periplasm] | several | - | WP_013008175.1 | -
Tetradecenoate transport via facilitated irreversible diffusion (extracellular to periplasm) | Tetradecenoate (n-C14:1) [extracellular space] → Tetradecenoate (n-C14:1) [periplasm] | several | - | WP_013008175.1 | -

Genes: WP_013008419.1, WP_013008175.1

Subsystem: Transport, Outer Membrane